Vitamin digestion and absorption - Pyrus x bretschneideri (Chinese white pear)
KEGG pathway pxb04977
Organism: Pyrus x bretschneideri (Chinese white pear) (Eukaryotes > Plants > Eudicots > Rose family)
The steps and any description are KEGG's general ones. This genome's genes are matched to them by orthology.
Class: Organismal Systems > Digestive system

Vitamins are a diverse and chemically unrelated group of organic substances that share a common feature of being essential for normal health and well-being. They catalyze numerous biochemical reactions. Because humans and other mammals cannot synthesize these compounds (except for some synthesis of niacin), they must obtain them from exogenous sources via intestinal absorption. Vitamins are classified based on their solubility in water or fat. Most of the water-soluble vitamins are transported across the small intestinal membrane by carrier-mediated mechanisms, but vitamin B12, cobalamin, is transported by a receptor-mediated mechanism. Intestinal absorption of fat-soluble vitamins requires all of the processes needed for fat absorption. After digestion, these vitamins and the products of pancreatic hydrolysis of triglycerides (TG) are emulsified by bile salts to form mixed micelles which are taken up by intestinal enterocytes and incorporated into chylomicrons (CM). CM are then secreted into the lymphatic system, and finally moves into the plasma.

Genes:
- 103954715: nucleobase-ascorbate transporter 11 isoform X1 [K14611]
- 103966335: LMBR1 domain-containing protein 1 [K14617]
